Central Metabolism in Devosia insulae DS 56
Subsystem of EMBL GEMs Devosia insulae DS 56, a genome-scale metabolic model of Devosia insulae DS 56. It holds 3 reactions and 7 genes.
The model file names no subsystems; reactions are grouped by the subsystem or pathway that their identifiers have in BiGG, VMH, KEGG or MetaCyc, so a group may be only a fragment of its pathway.

reaction | equation | compartment | EC | gene rule | PMID
Glycerol-3-phosphate dehydrogenase (FAD) | FAD + Glycerol 3-phosphate => Dihydroxyacetone phosphate + FADH2 | cytosol | 1.1.99.5 | WP_069910976.1 or WP_069911226.1 | -
Inositol 2-dehydrogenase | Myo-Inositol + NAD+ => H+ + NADH + 2-Inosose | cytosol | 1.1.1.18 | WP_069908689.1 or WP_069911500.1 or WP_069912353.1 or WP_084645458.1 | -
Pyruvate,phosphate dikinase. | ATP + Phosphate + Pyruvate => AMP + H+ + Phosphoenolpyruvate + Diphosphate | cytosol | 2.7.9.1 | WP_069908271.1 | -

Genes: WP_069910976.1, WP_069911226.1, WP_069908689.1, WP_069911500.1, WP_069912353.1, WP_084645458.1, WP_069908271.1